Nitrogen metabolism in Flavobacterium frigidarium
Subsystem of Flavobacterium_frigidarium_A3_bc50_testmultiplegenomes (TheMEMOLab/SalmonMicrobialGenomeAtlas_SMGA), a genome-scale metabolic model of Flavobacterium frigidarium. It holds 4 reactions and 6 genes.
The model file names no subsystems; reactions are grouped by the subsystem or pathway that their identifiers have in BiGG, VMH, KEGG or MetaCyc, so a group may be only a fragment of its pathway.

- H+ + Bicarbonate <=> H2O + CO2 in the cytosol. carbonate hydro lyase carbon dioxide forming (EC 4.2.1.1), encoded by Flavobacterium_frigidarium_A3_bc50__testmultiplegenomes.RAST.CDS.1146 or Flavobacterium_frigidarium_A3_bc50__testmultiplegenomes.RAST.CDS.2605.
- 5 H+ + 3 NADH + Nitrite => 2 H2O + Ammonium + 3 NAD+ in the cytosol. NIRBD RXNc (EC 1.6.6.-, 1.7.1.15, 1.7.1.4), encoded by Flavobacterium_frigidarium_A3_bc50__testmultiplegenomes.RAST.CDS.1221 or (Flavobacterium_frigidarium_A3_bc50__testmultiplegenomes.RAST.CDS.1191 and Flavobacterium_frigidarium_A3_bc50__testmultiplegenomes.RAST.CDS.1182 and Flavobacterium_frigidarium_A3_bc50__testmultiplegenomes.RAST.CDS.1190).
- 5 H+ + 3 NADPH + Nitrite => 2 H2O + Ammonium + 3 NADP+ in the cytosol. Nitrite reductase NADPH (EC 1.7.1.4), encoded by Flavobacterium_frigidarium_A3_bc50__testmultiplegenomes.RAST.CDS.1190 or Flavobacterium_frigidarium_A3_bc50__testmultiplegenomes.RAST.CDS.1221 or Flavobacterium_frigidarium_A3_bc50__testmultiplegenomes.RAST.CDS.1191.
- 2 H+ + cbmt => CO2 + Ammonium in the cytosol. carbamate hydro lyase (EC 3.5.1.110, 4.2.1.104), encoded by unknown gene.